Pathway: Pantothenate and CoA biosynthesis - Metabacillus sp. B2-18
KEGG pathway mebz00770
Organism: Metabacillus sp. B2-18 (Prokaryotes > Bacteria > Bacilli > Metabacillus)
The steps and any description are KEGG's general ones. This genome's genes are matched to them by orthology.
Class: Metabolism > Metabolism of cofactors and vitamins

Pantothenate biosynthesis, valine/L-aspartate => pantothenate (module M00119, complete in this genome)
(1) L-Valine <=> 3-Methyl-2-oxobutanoic acid. L-Valine + 2-Oxoglutarate <=> 3-Methyl-2-oxobutanoic acid + L-Glutamate (R01214, EC 2.6.1.42). Catalysed by branched-chain amino acid aminotransferase: LPC09_14870, ilvE (LPC09_18520).
(2) 3-Methyl-2-oxobutanoic acid => 2-Dehydropantoate. 5,10-Methylenetetrahydrofolate + 3-Methyl-2-oxobutanoic acid + H2O <=> Tetrahydrofolate + 2-Dehydropantoate (R01226, EC 2.1.2.11). Catalysed by 3-methyl-2-oxobutanoate hydroxymethyltransferase: panB (LPC09_15930).
(3) 2-Dehydropantoate <=> (R)-Pantoate. (R)-Pantoate + NADP+ <=> 2-Dehydropantoate + NADPH + H+ (R02472, EC 1.1.1.169). Catalysed by 2-dehydropantoate 2-reductase: LPC09_08700, LPC09_09095.
(4) New starting compound: L-Aspartate => beta-Alanine. L-Aspartate <=> beta-Alanine + CO2 (R00489, EC 4.1.1.11). Catalysed by aspartate 1-decarboxylase: panD (LPC09_15920).
(5) (R)-Pantoate + beta-Alanine => Pantothenate. ATP + (R)-Pantoate + beta-Alanine <=> AMP + Diphosphate + Pantothenate (R02473, EC 6.3.2.1). Catalysed by pantoate--beta-alanine ligase: panC (LPC09_15925).

Coenzyme A biosynthesis, pantothenate => CoA (module M00120, complete in this genome)
(1) Pantothenate => D-4'-Phosphopantothenate. ATP + Pantothenate <=> ADP + D-4'-Phosphopantothenate (R03018, EC 2.7.1.33). Catalysed by type III pantothenate kinase: LPC09_00415.
(2) D-4'-Phosphopantothenate => (R)-4'-Phosphopantothenoyl-L-cysteine. CTP + D-4'-Phosphopantothenate + L-Cysteine <=> CMP + Diphosphate + (R)-4'-Phosphopantothenoyl-L-cysteine (R04231, EC 6.3.2.5). Catalysed by phosphopantothenoylcysteine decarboxylase / phosphopantothenate---cysteine ligase: coaBC (LPC09_09415).
(3) (R)-4'-Phosphopantothenoyl-L-cysteine => Pantetheine 4'-phosphate. (R)-4'-Phosphopantothenoyl-L-cysteine <=> Pantetheine 4'-phosphate + CO2 (R03269, EC 4.1.1.36). Catalysed by phosphopantothenoylcysteine decarboxylase / phosphopantothenate---cysteine ligase: coaBC.
(4) Pantetheine 4'-phosphate <=> Dephospho-CoA. ATP + Pantetheine 4'-phosphate <=> Diphosphate + Dephospho-CoA (R03035, EC 2.7.7.3). Catalysed by pantetheine-phosphate adenylyltransferase: coaD (LPC09_09045).
(5) Dephospho-CoA => CoA. ATP + Dephospho-CoA <=> ADP + CoA (R00130, EC 2.7.1.24). Catalysed by dephospho-CoA kinase: coaE (LPC09_18760).

Pyrimidine degradation, uracil => beta-alanine, thymine => 3-aminoisobutanoate (module M00046, partly present)
(1) Uracil <=> 5,6-Dihydrouracil. 5,6-Dihydrouracil + NAD+ <=> Uracil + NADH + H+ (R00977, EC 1.3.1.1). Catalysed by dihydropyrimidine dehydrogenase (NAD+) subunit PreA: preA (LPC09_06685).
(2) 5,6-Dihydrouracil => 3-Ureidopropionate. 5,6-Dihydrouracil + H2O <=> 3-Ureidopropionate (R02269, EC 3.5.2.2). Catalysed by dihydropyrimidinase: hydA (LPC09_06690).
(3) 3-Ureidopropionate => beta-Alanine. 3-Ureidopropionate + H2O <=> beta-Alanine + CO2 + Ammonia (R00905, EC 3.5.1.6). Catalysed by beta-ureidopropionase / N-carbamoyl-L-amino-acid hydrolase: LPC09_06930.
(4) New starting compound: Thymine => (R)-5,6-Dihydrothymine. (R)-5,6-Dihydrothymine + NAD+ <=> Thymine + NADH + H+ (R11026, EC 1.3.1.1). Catalysed by dihydropyrimidine dehydrogenase (NAD+) subunit PreA: preA.
(5) (R)-5,6-Dihydrothymine => (R)-3-Ureidoisobutyrate. (R)-5,6-Dihydrothymine + H2O <=> (R)-3-Ureidoisobutyrate (R03055, EC 3.5.2.2). Catalysed by dihydropyrimidinase: hydA.
(6) (R)-3-Ureidoisobutyrate => (R)-3-Amino-2-methylpropanoate. (R)-3-Ureidoisobutyrate + H2O <=> (R)-3-Amino-2-methylpropanoate + CO2 + Ammonia (R04666, EC 3.5.1.6). Catalysed by beta-ureidopropionase / N-carbamoyl-L-amino-acid hydrolase: LPC09_06930.

Further reactions
- 3-Aminopropanal => beta-Alanine. 3-Aminopropanal + NAD+ + H2O <=> beta-Alanine + NADH + H+ (R00904, EC 1.2.1.3). Catalysed by aldehyde dehydrogenase (NAD+): LPC09_11215, LPC09_21425.
- CoA + Apo-[acyl-carrier protein] => Acyl-carrier protein + Adenosine 3',5'-bisphosphate. CoA + Apo-[acyl-carrier protein] <=> Adenosine 3',5'-bisphosphate + Acyl-carrier protein (R01625, EC 2.7.8.7). Catalysed by holo-[acyl-carrier protein] synthase: acpS (LPC09_01175).
- Pyruvate => (S)-2-Acetolactate. (S)-2-Acetolactate + CO2 <=> 2 Pyruvate (R00226, EC 2.2.1.6). Catalysed by acetolactate synthase I/II/III large subunit: LPC09_07675, ilvB (LPC09_18515); acetolactate synthase I/III small subunit: ilvN (LPC09_18510).
- (S)-2-Acetolactate => (R)-2,3-Dihydroxy-3-methylbutanoate. (R)-2,3-Dihydroxy-3-methylbutanoate + NADP+ <=> (S)-2-Acetolactate + NADPH + H+ (R04439, EC 1.1.1.86). Catalysed by ketol-acid reductoisomerase: ilvC (LPC09_18505).
- (R)-2,3-Dihydroxy-3-methylbutanoate => 3-Methyl-2-oxobutanoic acid. (R)-2,3-Dihydroxy-3-methylbutanoate <=> 3-Methyl-2-oxobutanoic acid + H2O (R04441, EC 4.2.1.9). Catalysed by dihydroxy-acid dehydratase: ilvD (LPC09_11010), ilvD (LPC09_15565).
- Pantetheine => Pantetheine 4'-phosphate. ATP + Pantetheine <=> ADP + Pantetheine 4'-phosphate (R02971, EC 2.7.1.33). Catalysed by type III pantothenate kinase: LPC09_00415.
- N-((R)-Pantothenoyl)-L-cysteine => (R)-4'-Phosphopantothenoyl-L-cysteine. ATP + N-((R)-Pantothenoyl)-L-cysteine <=> ADP + (R)-4'-Phosphopantothenoyl-L-cysteine (R04391, EC 2.7.1.33). Catalysed by type III pantothenate kinase: LPC09_00415.

Compounds on the reference map, across all species
CoA; Pyruvate; L-Aspartate; Adenosine 3',5'-bisphosphate; L-Cysteine; beta-Alanine; Uracil; 3-Methyl-2-oxobutanoic acid; L-Valine; Acyl-carrier protein; 5,6-Dihydrouracil; (R)-Pantoate; Spermine; Pantetheine; Pantothenate; Dephospho-CoA; 2-Dehydropantoate; (R)-4-Dehydropantoate; (R)-3,3-Dimethylmalate; Pantetheine 4'-phosphate; 3-Ureidopropionate; D-4'-Phosphopantothenate; Apo-[acyl-carrier protein]; N-((R)-Pantothenoyl)-L-cysteine; (R)-2,3-Dihydroxy-3-methylbutanoate; (R)-4'-Phosphopantothenoyl-L-cysteine; 3-Aminopropanal; Pantothenol; (S)-2-Acetolactate; (R)-4-Phosphopantoate

Modules complete in this genome
- Valine/isoleucine biosynthesis, pyruvate => valine / 2-oxobutanoate => isoleucine (M00019)
- Pantothenate biosynthesis, valine/L-aspartate => pantothenate (M00119)
- Coenzyme A biosynthesis, pantothenate => CoA (M00120)

Related pathways
- Glycolysis / Gluconeogenesis; Pyrimidine metabolism; Alanine, aspartate and glutamate metabolism; Cysteine and methionine metabolism; Arginine and proline metabolism; beta-Alanine metabolism; Propanoate metabolism
